AMP biosynthesis via salvage pathway in Caedimonas varicaedens

Class: Purine metabolism. Proteins placed by automatic annotation (unreviewed entries).

Sub-pathway: AMP from ADP
Step 1 of 1: adenylate kinase (EC 2.7.4.3). Genes: adk (Cva_00624, A0A0K8MBV1)
  AMP + ATP = 2 ADP [RHEA:12973]
